FMN biosynthesis in Pseudoalteromonas translucida TAC125

Class: Cofactor biosynthesis. Proteins placed by automatic annotation (unreviewed entries).

Sub-pathway: FMN from riboflavin (ATP route)
Step 1 of 1: riboflavin kinase (EC 2.7.1.26); FAD synthase (EC 2.7.7.2). Genes: ribF (PSHAa0917, Q3IEA3)
  riboflavin + ATP = FMN + ADP + H(+) [RHEA:14357]
  FMN + ATP + H(+) = FAD + diphosphate [RHEA:17237]
